Organism: Solanum melongena
Source: EggplantCyc enzyme list, placed on PMN pathways by enzyme name (computationally predicted pathway/genome database)

Steps:
1. H+ + prephenate => 3-phenyl-2-oxopropanoate + H2O + CO2 (EC 4.2.1.51)
   enzyme: prephenate dehydratase, encoded by SME2.5_05529.1_G00004.1
2. L-phenylalanine + 2-oxoglutarate <=> 3-phenyl-2-oxopropanoate + L-glutamate (EC 2.6.1.57)
   no enzyme is linked to this step in the database
   follows step 3
3. L-tyrosine + 3-phenyl-2-oxopropanoate <=> 3-(4-hydroxyphenyl)pyruvate + L-phenylalanine (EC 2.6.1.57)
   enzyme: x aminotransferase, encoded by SME2.5_10373.1_G00001.1
   follows step 1
4. 3-(4-hydroxyphenyl)pyruvate + dioxygen => CO2 + homogentisate (EC 1.13.11.27)
   enzyme: 4-hydroxyphenylpyruvate dioxygenase, encoded by SME2.5_02861.1_G00004.1, SME2.5_11841.1_G00001.1

Genes (4): SME2.5_05529.1_G00004.1, SME2.5_10373.1_G00001.1, SME2.5_02861.1_G00004.1, SME2.5_11841.1_G00001.1

This is the pathway L-phenylalanine biosynthesis III (cytosolic, plants)

Identifier: PWY-7432
Pathway class: L-phenylalanine Biosynthesis
Evidence in the reference record: computational

Summary (from the reference record of this pathway):
Phenylalanine is one of the three proteinogenic aromatic amino acids produced only in plants and microorganisms which represents a central metabolite to which a major portion (~30%) of the carbon flux from photosynthesis is being directed [PMID 22554242]. Moreover, L-phenylalanine is precursor for a plethora of compounds which have been shown to be involved in plant defense (flavonoids - [PMID 11743081, 22404468]), signaling and protection (isoflavonoids - [PMID 12644640, 20921162]), reproduction (phenylpropanoids and volatiles - [PMID 20035037]) and general plant fitness (e.g. vitamin E - vitamin E biosynthesis (tocopherols); plastoquinone - plastoquinol-9 biosynthesis I; suberin - suberin monomers biosynthesis). The biosynthesis of L-phenylalanine has been known to comprise two major pathways, the pathway in plants via L-arogenate [PMID 20215586, 17726025] and the pathway via 2-oxo-3-phenylpropanoate utilized in microbes [PMID 15753077]. The plant pathway has been claimed to occur exclusively in plastids (reviewed in [PMID 22554242]). However, this all-plastidal paradigm was challenged when a cytosolic aromatic amino acid transaminase (PPY-AT) was detected in Petunia x hybrida which significantly contributed to the cellular L-phenylalanine biosynthesis. The PPY-AT was shown to exhibit an unusual substrate preference for L-tyrosine as amino donor and 2-oxo-3-phenylpropanoate as substrate forming L-phenylalanine and 4-hydroxyphenylpyruvate. Although PPY-AT also could utilize L-glutamate for L-phenylalanine formation the catalytic efficiency was clearly lower. The tyrosine:phenylpyruvate aminotransferase also catalyzed the corresponding reverse reactions with both co-substrates, i.e. 4-hydroxyphenylpyruvate and 2-oxoglutarate, respectively but with considerably less activity. The new cytosolic aromatic amino acid transaminase step was discussed as mediator for the interconnection of L-tyrosine catabolismus and L-phenylalanine anabolismus which will add another level of complexity to L-phenylalanine metabolism in plants [PMID 24270997]. The exactly same forward and reverse reactions were also carried out by a Cucumis melo aromatic amino acid transaminase [PMID 24270997] which had been previously reported to be involved in the formation of L-phenylalanine-derived volatiles in melon [PMID 20065117]. The generated 4-hydroxyphenylpyruvate produced in the forward reaction with 2-oxo-3-phenylpropanoate and L-tyrosine has been proposed to be involved in the formation of homogentisate which in turn for example feeds into vitamin E (tocopherols and tocotrienols) biosynthesis (e.g. vitamin E biosynthesis (tocotrienols)) [PMID 24270997]. The preceding enzymatic step in the pathway converting prephenate to 2-oxo-3-phenylpropanoate catalyzed by prephenyl dehydratase (PDT) remains to be elucidated although the catalytic activity was observed in extracts from Petunia petals [PMID 24270997].
